1-deoxy-D-xylulose 5-phosphate biosynthesis in Cellulosilyticum lentocellum DSM 5427

Class: Metabolic intermediate biosynthesis. Proteins placed by automatic annotation (unreviewed entries).

Sub-pathway: 1-deoxy-D-xylulose 5-phosphate from D-glyceraldehyde 3-phosphate and pyruvate
Step 1 of 1: 1-deoxy-D-xylulose-5-phosphate synthase (EC 2.2.1.7). Genes: dxs (Clole_1750, F2JMF6)
  D-glyceraldehyde 3-phosphate + pyruvate + H(+) = 1-deoxy-D-xylulose 5-phosphate + CO2 [RHEA:12605]
